(R)-pantothenate biosynthesis in Actinocatenispora sera

Class: Cofactor biosynthesis. Proteins placed by automatic annotation (unreviewed entries).

Sub-pathway: (R)-pantoate from 3-methyl-2-oxobutanoate
Step 1 of 2: 3-methyl-2-oxobutanoate hydroxymethyltransferase (EC 2.1.2.11). Genes: panB (Asera_38090, A0A810L5U0)
  (6R)-5,10-methylene-5,6,7,8-tetrahydrofolate + 3-methyl-2-oxobutanoate + H2O = 2-dehydropantoate + (6S)-5,6,7,8-tetrahydrofolate [RHEA:11824]
Step 2 of 2: 2-dehydropantoate 2-reductase (EC 1.1.1.169). Genes: Asera_10820 (A0A810KVA9), Asera_44950 (A0A810L579)
  (R)-pantoate + NADP(+) = 2-dehydropantoate + NADPH + H(+) [RHEA:16233]

Sub-pathway: beta-alanine from L-aspartate
Step 1 of 1: aspartate 1-decarboxylase (EC 4.1.1.11). Genes: panD_1 (Asera_18630, A0A810KYK9), panD_2 (Asera_25890, A0A810L239)
  L-aspartate + H(+) = beta-alanine + CO2 [RHEA:19497]

Sub-pathway: (R)-pantothenate from (R)-pantoate and beta-alanine
Step 1 of 1: pantoate--beta-alanine ligase (AMP-forming) (EC 6.3.2.1). Genes: panC (Asera_18620, A0A810KXD5)
  (R)-pantoate + beta-alanine + ATP = (R)-pantothenate + AMP + diphosphate + H(+) [RHEA:10912]
